# Protein modification > phosphorylation > protein serine/threonine phosphatase superfamily > PPP Fe-Zn-dependent phosphatase families > PP2A-class  phosphatase complexes

Organism: Davidia involucrata
Source: MapMan bin assignment (PLAZA 5.0)

Protein modification > phosphorylation > protein serine/threonine phosphatase superfamily > PPP Fe-Zn-dependent phosphatase families > PP2A-class  phosphatase complexes > scaffold component A (2):
- Dinv01484
- Dinv09810

Protein modification > phosphorylation > protein serine/threonine phosphatase superfamily > PPP Fe-Zn-dependent phosphatase families > PP2A-class  phosphatase complexes > regulatory component B (4):
- Dinv20632
- Dinv27975
- Dinv30394
- Dinv37929

Protein modification > phosphorylation > protein serine/threonine phosphatase superfamily > PPP Fe-Zn-dependent phosphatase families > PP2A-class  phosphatase complexes > regulatory component B1 (14):
Dinv35806, Dinv39737, Dinv25696, Dinv11005, Dinv41565, Dinv37329, Dinv33385, Dinv31242, Dinv36377, Dinv08736, Dinv36597, Dinv30211, Dinv11583, Dinv41917

Protein modification > phosphorylation > protein serine/threonine phosphatase superfamily > PPP Fe-Zn-dependent phosphatase families > PP2A-class  phosphatase complexes > regulatory component B2 (4):
- Dinv44407
- Dinv34644
- Dinv24661
- Dinv22387

Protein modification > phosphorylation > protein serine/threonine phosphatase superfamily > PPP Fe-Zn-dependent phosphatase families > PP2A-class  phosphatase complexes > catalytic component C (4):
Dinv13112 Dinv24932 Dinv30360 Dinv43945

Identifier: 18.4.25.1.2
Parent bin: Protein modification > phosphorylation > protein serine/threonine phosphatase superfamily > PPP Fe-Zn-dependent phosphatase families
Child terms with annotated genes: Protein modification > phosphorylation > protein serine/threonine phosphatase superfamily > PPP Fe-Zn-dependent phosphatase families > PP2A-class  phosphatase complexes > scaffold component A (2); Protein modification > phosphorylation > protein serine/threonine phosphatase superfamily > PPP Fe-Zn-dependent phosphatase families > PP2A-class  phosphatase complexes > regulatory component B (4); Protein modification > phosphorylation > protein serine/threonine phosphatase superfamily > PPP Fe-Zn-dependent phosphatase families > PP2A-class  phosphatase complexes > regulatory component B1 (14); Protein modification > phosphorylation > protein serine/threonine phosphatase superfamily > PPP Fe-Zn-dependent phosphatase families > PP2A-class  phosphatase complexes > regulatory component B2 (4); Protein modification > phosphorylation > protein serine/threonine phosphatase superfamily > PPP Fe-Zn-dependent phosphatase families > PP2A-class  phosphatase complexes > catalytic component C (4)
